Phosphatidylglycerol biosynthesis in Tepidimonas sediminis

Class: Phospholipid metabolism. Proteins placed by automatic annotation (unreviewed entries).

Sub-pathway: phosphatidylglycerol from CDP-diacylglycerol
Step 2 of 2: phosphatidylglycerophosphatase (EC 3.1.3.27). Genes: pgpA (Tsedi_02019, A0A554WLD6)
  a 1,2-diacyl-sn-glycero-3-phospho-(1'-sn-glycero-3'-phosphate) + H2O = a 1,2-diacyl-sn-glycero-3-phospho-(1'-sn-glycerol) + phosphate [RHEA:33751]
